# Nonribosomal peptide structures - Pectobacterium parvum
KEGG pathway ppav01054
Organism: Pectobacterium parvum (Prokaryotes > Bacteria > Enterobacteria > Pectobacterium)
The steps and any description are KEGG's general ones. This genome's genes are matched to them by orthology.
Class: Metabolism > Metabolism of terpenoids and polyketides

## Genes
- LOZ86_13650: AMP-binding protein [K16126; EC 6.2.1.70]
- LOZ86_14305: amino acid racemase [K01779; EC 5.1.1.13]
